Pathway: Selenocompound metabolism - Arabidopsis thaliana (thale cress)
KEGG pathway ath00450
Organism: Arabidopsis thaliana (thale cress) (Eukaryotes > Plants > Eudicots > Mustard family)
Class: Metabolism > Metabolism of other amino acids

## Reactions
* L-Selenocysteine => L-Alanine + Hydrogen selenide. L-Selenocysteine + Reduced acceptor <=> Hydrogen selenide + L-Alanine + Acceptor (R03599, EC 4.4.1.16). Catalysed by cysteine desulfurase / selenocysteine lyase: CPNIFS (AT1G08490).
* Selenate => Adenylyl selenate. ATP + Selenate <=> Diphosphate + Adenylyl selenate (R04929, EC 2.7.7.4). Catalysed by 3'-phosphoadenosine 5'-phosphosulfate synthase: APS2 (AT1G19920), APS1 (AT3G22890), APS3 (AT4G14680), APS4 (AT5G43780).
* L-Selenocystathionine => Selenohomocysteine. L-Selenocystathionine + H2O <=> Selenohomocysteine + Ammonia + Pyruvate (R04941, EC 4.4.1.13). Catalysed by cysteine-S-conjugate beta-lyase: CBL (AT3G57050).
* Selenohomocysteine => L-Selenomethionine. Selenohomocysteine + 5-Methyltetrahydropteroyltri-L-glutamate <=> L-Selenomethionine + Tetrahydropteroyltri-L-glutamate (R09365, EC 2.1.1.14). Catalysed by 5-methyltetrahydropteroyltriglutamate--homocysteine methyltransferase: MS2 (AT3G03780), ATMS1 (AT5G17920), MS3 (AT5G20980).
* L-Selenomethionine => Methaneselenol. L-Selenomethionine + H2O <=> Methaneselenol + Ammonia + 2-Oxobutanoate (R04770, EC 4.4.1.11). Catalysed by methionine-gamma-lyase: MGL (AT1G64660).
* L-Selenomethionine <=> Se-Methylselenomethionine. S-Adenosyl-L-methionine + L-Selenomethionine <=> S-Adenosyl-L-homocysteine + Se-Methylselenomethionine (R04772, EC 2.1.1.12). Catalysed by methionine S-methyltransferase: MMT (AT5G49810).
* L-Selenomethionine => Selenomethionyl-tRNA(Met). ATP + L-Selenomethionine + tRNA(Met) <=> AMP + Diphosphate + Selenomethionyl-tRNA(Met) (R04773, EC 6.1.1.10). Catalysed by methionyl-tRNA synthetase: OVA1 (AT3G55400), AT4G13780.
* Selenite => Hydrogen selenide. Hydrogen selenide + 3 NADP+ + 3 H2O <=> Selenite + 3 NADPH + 5 H+ (R03596, EC 1.8.1.9). Catalysed by thioredoxin reductase (NADPH): NTRA (AT2G17420), NTRC (AT2G41680), NTRB (AT4G35460).
* Methylselenic acid => Methaneselenol. 2 NADPH + 2 H+ + Methylselenic acid <=> 2 NADP+ + 2 H2O + Methaneselenol (R09372, EC 1.8.1.9). Catalysed by thioredoxin reductase (NADPH): NTRA, NTRC, NTRB.
